CDP-diacylglycerol biosynthesis in Aureimonas pseudogalii

Class: Phospholipid metabolism. Proteins placed by automatic annotation (unreviewed entries).

Sub-pathway: CDP-diacylglycerol from sn-glycerol 3-phosphate
Step 3 of 3: phosphatidate cytidylyltransferase (EC 2.7.7.41). Genes: GGR04_002543 (A0A7W6MJZ4)
  a 1,2-diacyl-sn-glycero-3-phosphate + CTP + H(+) = a CDP-1,2-diacyl-sn-glycerol + diphosphate [RHEA:16229]
